Organism: Oryza meridionalis

Inferred computationally, by protein orthology, from the curated rice pathway; names of forms and residue numbers follow that pathway's proteins.

Steps (the source gives no order; links and order are inferred where one step's product is used by another):

1. Formation of FDML1:FDML2 heterodimer
Reaction: OMERI02G13680 + OMERI01G01200 → FDML1:FDML2 heterodimer
Compartment: cytosol
Where:
  FDML1:FDML2 heterodimer = complex of OMERI02G13680, OMERI01G01200
Leads to: step 2

2. Translocation of FDML1:FDML2 heterodimer
Reaction: FDML1:FDML2 heterodimer → FDML1:FDML2 heterodimer
Compartment: cytosol

3. Formation of Hd3a:14-3-3protein heterotetramer
Reaction: 2 OMERI08G12800 + 2 OMERI06G04390 → Hd3a:GF14C heterotetramer
Compartment: cytosol
Where:
  Hd3a:GF14C heterotetramer = complex of 2 OMERI08G12800, 2 OMERI06G04390
Leads to: step 4

4. Translocation of Hd3a:14-3-3 protein heterotetramer
Reaction: Hd3a:GF14C heterotetramer → Hd3a:GF14C heterotetramer
Compartment: cytosol

5. Formation of MADS14:MADS15 heterodimer
Reaction: OMERI03G31620 + OMERI07G00180 → MADS14:MADS15 heterodimer
Compartment: nucleoplasm
Where:
  MADS14:MADS15 heterodimer = complex of OMERI03G31620, OMERI07G00180

6. Formation of MADS1:MADS58 heterodimer
Reaction: OMERI05G05900 + OMERI03G08080 → MADS1:MADS58 heterodimer
Compartment: nucleoplasm
Where:
  MADS1:MADS58 heterodimer = complex of OMERI03G08080, OMERI05G05900

7. Formation of MADS1:MADS13 heterodimer
Reaction: OMERI12G04040 + OMERI03G08080 → MADS1:MADS13 heterodimer
Compartment: nucleoplasm
Where:
  MADS1:MADS13 heterodimer = complex of OMERI03G08080, OMERI12G04040

8. Formation of MADS1:MADS3 heterodimer
Reaction: OMERI01G06630 + OMERI03G08080 → MADS1:MADS3 heterodimer
Compartment: nucleoplasm
Where:
  MADS1:MADS3 heterodimer = complex of OMERI03G08080, OMERI01G06630

Members (10): OMERI01G01200, OMERI01G06630, OMERI02G13680, OMERI03G08080, OMERI03G31620, OMERI05G05900, OMERI06G04390, OMERI07G00180, OMERI08G12800, OMERI12G04040

Name of the pathway: Flower development
Plant Reactome R-OME-9609102; GO: flower development (GO:0009908)

Parent pathway: Reproductive structure development